Fatty acid biosynthesis in Eubacterium barkeri

Class: Lipid metabolism. Proteins placed by automatic annotation (unreviewed entries).

Member: beta-ketoacyl-[acyl-carrier-protein] synthase III (EC 2.3.1.180). Genes: fabH (SAMN04488579_101157, A0A1H3ARW2)
  malonyl-[ACP] + acetyl-CoA + H(+) = 3-oxobutanoyl-[ACP] + CO2 + CoA [RHEA:12080]
Member: 3-oxoacyl-[acyl-carrier-protein] reductase (EC 1.1.1.100). Genes: SAMN04488579_101153 (A0A1H3AU08)
  a (3R)-hydroxyacyl-[ACP] + NADP(+) = a 3-oxoacyl-[ACP] + NADPH + H(+) [RHEA:17397]
Member: beta-ketoacyl-[acyl-carrier-protein] synthase I (EC 2.3.1.41); beta-ketoacyl-[acyl-carrier-protein] synthase II (EC 2.3.1.179). Genes: SAMN04488579_101152 (A0A1H3ARD9)
  a fatty acyl-[ACP] + malonyl-[ACP] + H(+) = a 3-oxoacyl-[ACP] + holo-[ACP] + CO2 [RHEA:22836]
  (9Z)-hexadecenoyl-[ACP] + malonyl-[ACP] + H(+) = 3-oxo-(11Z)-octadecenoyl-[ACP] + holo-[ACP] + CO2 [RHEA:55040]
Other members. Genes: SAMN04488579_101161 (A0A1H3AS70), acpP (SAMN04488579_101162, A0A1H3ASG3), acpP (SAMN04488579_106124, A0A1H3E6P5)
